Organism: Coffea canephora
Source: MapMan bin assignment (PLAZA 5.0)

Genes assigned to this bin (1):
- Cc08_g09570

MapMan bin: External stimuli response > symbiont > symbiosis signalling pathway > CCaMK-IPD3 kinase complex > component CCaMK
Identifier: 26.10.1.5.1
Parent bin: External stimuli response > symbiont > symbiosis signalling pathway > CCaMK-IPD3 kinase complex
